Organism: Acetomicrobium mobile DSM 13181. Proteins placed by automatic annotation (unreviewed entries).

Sub-pathway: spermidine from putrescine
Step 1 of 1: spermidine synthase (EC 2.5.1.16). Genes: speE (Anamo_0693, I4BVN4)
  S-adenosyl 3-(methylsulfanyl)propylamine + putrescine = S-methyl-5'-thioadenosine + spermidine + H(+) [RHEA:12721]

Pathway: spermidine biosynthesis (amine and polyamine biosynthesis) in Acetomicrobium mobile DSM 13181.
